# gene30097-v1.0-hybrid targets

Organism: Fragaria vesca
Source: PlantRegMap
Method: promoter motif matches that lie in conserved elements or pass the FunTFBS conservation filter

Targets with a functional binding site (FunTFBS) (4):
gene31800-v1.0-hybrid, gene14356-v1.0-hybrid, gene32534-v1.0-hybrid, gene25171-v1.0-hybrid

Targets with a motif in a conserved element (17):
gene30752-v1.0-hybrid, gene02301-v1.0-hybrid, gene11123-v1.0-hybrid, gene26517-v1.0-hybrid, gene05460-v1.0-hybrid, gene02383-v1.0-hybrid, gene27138-v1.0-hybrid, gene30774-v1.0-hybrid, gene25066-v1.0-hybrid, gene25067-v1.0-hybrid, gene22761-v1.0-hybrid, gene15835-v1.0-hybrid, gene16467-v1.0-hybrid, gene04193-v1.0-hybrid, gene04499-v1.0-hybrid, gene29521-v1.0-hybrid, gene30751-v1.0-hybrid
